Histidine metabolism - Psychromonas sp. CNPT3
KEGG pathway psy00340
Organism: Psychromonas sp. CNPT3 (Prokaryotes > Bacteria > other Gammaproteobacteria > Psychromonas)
Projected from a reference pathway through KEGG orthologs, so not all of it need apply to this organism.
Class: Metabolism > Amino acid metabolism

## Histidine biosynthesis, PRPP => histidine (module M00026, complete in this genome)
(1) 5-Phospho-alpha-D-ribose 1-diphosphate <=> 1-(5-Phospho-D-ribosyl)-ATP. 1-(5-Phospho-D-ribosyl)-ATP + Diphosphate <=> ATP + 5-Phospho-alpha-D-ribose 1-diphosphate (R01071, EC 2.4.2.17). Catalysed by ATP phosphoribosyltransferase: hisG (PCNPT3_07375).
(2) 1-(5-Phospho-D-ribosyl)-ATP => Phosphoribosyl-AMP. 1-(5-Phospho-D-ribosyl)-ATP + H2O <=> Phosphoribosyl-AMP + Diphosphate (R04035, EC 3.6.1.31). Catalysed by phosphoribosyl-AMP cyclohydrolase / phosphoribosyl-ATP pyrophosphohydrolase: PCNPT3_07410.
(3) Phosphoribosyl-AMP => 5-(5-Phospho-D-ribosylaminoformimino)-1-(5-phosphoribosyl)-imidazole-4-carboxamide. Phosphoribosyl-AMP + H2O <=> 5-(5-Phospho-D-ribosylaminoformimino)-1-(5-phosphoribosyl)-imidazole-4-carboxamide (R04037, EC 3.5.4.19). Catalysed by phosphoribosyl-AMP cyclohydrolase / phosphoribosyl-ATP pyrophosphohydrolase: PCNPT3_07410.
(4) 5-(5-Phospho-D-ribosylaminoformimino)-1-(5-phosphoribosyl)-imidazole-4-carboxamide <=> N-(5'-Phospho-D-1'-ribulosylformimino)-5-amino-1-(5''-phospho-D-ribosyl)-4-imidazolecarboxamide (R04640, EC 5.3.1.16). Catalysed by phosphoribosylformimino-5-aminoimidazole carboxamide ribotide isomerase: PCNPT3_07400.
(5) N-(5'-Phospho-D-1'-ribulosylformimino)-5-amino-1-(5''-phospho-D-ribosyl)-4-imidazolecarboxamide => D-erythro-1-(Imidazol-4-yl)glycerol 3-phosphate. N-(5'-Phospho-D-1'-ribulosylformimino)-5-amino-1-(5''-phospho-D-ribosyl)-4-imidazolecarboxamide + L-Glutamine <=> D-erythro-1-(Imidazol-4-yl)glycerol 3-phosphate + 1-(5'-Phosphoribosyl)-5-amino-4-imidazolecarboxamide + L-Glutamate (R04558, EC 4.3.2.10). Catalysed by imidazole glycerol-phosphate synthase subunit HisF: PCNPT3_07405; imidazole glycerol-phosphate synthase subunit HisH: PCNPT3_07395.
(6) D-erythro-1-(Imidazol-4-yl)glycerol 3-phosphate => 3-(Imidazol-4-yl)-2-oxopropyl phosphate. D-erythro-1-(Imidazol-4-yl)glycerol 3-phosphate <=> 3-(Imidazol-4-yl)-2-oxopropyl phosphate + H2O (R03457, EC 4.2.1.19). Catalysed by imidazoleglycerol-phosphate dehydratase / histidinol-phosphatase: PCNPT3_07390.
(7) 3-(Imidazol-4-yl)-2-oxopropyl phosphate <=> L-Histidinol phosphate. L-Histidinol phosphate + 2-Oxoglutarate <=> 3-(Imidazol-4-yl)-2-oxopropyl phosphate + L-Glutamate (R03243, EC 2.6.1.9). Catalysed by histidinol-phosphate aminotransferase: PCNPT3_03340, PCNPT3_07385.
(8) L-Histidinol phosphate => L-Histidinol. L-Histidinol phosphate + H2O <=> L-Histidinol + Orthophosphate (R03013, EC 3.1.3.15). Catalysed by imidazoleglycerol-phosphate dehydratase / histidinol-phosphatase: PCNPT3_07390.
(9) L-Histidinol => L-Histidinal. L-Histidinol + NAD+ <=> L-Histidinal + NADH + H+ (R03012, EC 1.1.1.23). Catalysed by histidinol dehydrogenase: PCNPT3_07380.
(10) L-Histidinal => L-Histidine. L-Histidinal + H2O + NAD+ <=> L-Histidine + NADH + H+ (R01163, EC 1.1.1.23). Catalysed by histidinol dehydrogenase: PCNPT3_07380.

## Further reactions
L-Histidine => Urocanate. L-Histidine <=> Urocanate + Ammonia (R01168, EC 4.3.1.3). Catalysed by histidine ammonia-lyase: PCNPT3_00095.

## Modules complete in this genome
Histidine biosynthesis, PRPP => histidine (M00026)
